Path2Models BMID000000141885: Biosynthesis of vancomycin group antibiotics
Organism: Marinomonas sp. (strain MWYL1)
1 reaction and 2 genes.
The model assigns no subsystems; reactions are grouped by the KEGG pathway of their KEGG reaction, so a group may be only a fragment of its pathway. Arrows are two-way because the pipeline did not curate directions.

- H2O + dTDP-4-dehydro-6-deoxy-alpha-D-glucose ⇌ dTDP-alpha-D-glucose in the intracellular. dTDPglucose 4,6-hydro-lyase (EC 4.2.1.46), encoded by Mmwyl1_0837 or MetaCyc_GHKD_839_MONOMER.

Genes: Mmwyl1_0837, MetaCyc_GHKD_839_MONOMER